Organism: Lupinus albus
Source: MapMan bin assignment (PLAZA 5.0)

Genes assigned to this bin (1):
- Lalb_Chr05g0211611

MapMan bin: Protein translocation > nucleus > nucleocytoplasmic transport > nuclear pore complex (NPC) > outer ring > scaffold nucleoporin (SEH1)
Identifier: 23.5.1.1.1.7
Parent bin: Protein translocation > nucleus > nucleocytoplasmic transport > nuclear pore complex (NPC) > outer ring
